# Biotin metabolism - Helicobacter typhlonius
KEGG pathway hty00780
Organism: Helicobacter typhlonius (Prokaryotes > Bacteria > Campylobacterota > Helicobacter)
Projected from a reference pathway through KEGG orthologs, so not all of it need apply to this organism.
Class: Metabolism > Metabolism of cofactors and vitamins

Biotin (vitamin H or vitamin B7) is the essential cofactor of biotin-dependent carboxylases, such as pyruvate carboxylase and acetyl-CoA carboxylase. Mammals cannot synthesize biotin, while in bacteria, fungi, and plants it is synthesized from pimelate thioester through different pathways. In E. coli and many organisms, pimelate thioester is derived from malonyl-ACP. The pathway starts with the methylation to malonyl-ACP methyl ester, followed by the fatty acid chain elongation cycle to form pimeloyl-ACP methyl ester, which is then demethylated to form pimeloyl-ACP. Pimeloyl-ACP is converted to biotin through the final four steps in the biotin bicyclic ring assembly, which are conserved among biotin-producing organisms. In B. subtilis, biotin is derived from pimeloyl-ACP formed by oxidative cleavage of long-chain acyl-ACPs. Some bacteria synthesize biotin from pimeloyl-CoA derived from pimelate. Biotin is covalently attached to biotin-dependent carboxylase by biotin protein ligase, also known as holocarboxylase synthase in mammals, to form an active holocarboxylase. After degradation of the biotinylated carboxylase into biocytin, it is further degraded by biotinidase to release free biotin, which is recycled in holocarboxylase synthesis. Biotin is catabolized by beta-oxidation of the valeric acid side chain or oxidation of sulfur in the heterocyclic ring.

Pimeloyl-ACP biosynthesis, BioC-BioH pathway, malonyl-ACP => pimeloyl-ACP (module M00572, complete in this genome):
Step 1: Malonyl-[acyl-carrier protein] => Malonyl-[acp] methyl ester. S-Adenosyl-L-methionine + Malonyl-[acyl-carrier protein] <=> S-Adenosyl-L-homocysteine + Malonyl-[acp] methyl ester (R09543, EC 2.1.1.197). Catalysed by malonyl-CoA O-methyltransferase: BN2458_PEG0177.
Step 2: Malonyl-[acp] methyl ester => 3-Ketoglutaryl-[acp] methyl ester. Malonyl-[acp] methyl ester + Malonyl-[acyl-carrier protein] <=> 3-Ketoglutaryl-[acp] methyl ester + CO2 + Acyl-carrier protein (R10115, EC 2.3.1.179). Catalysed by 3-oxoacyl-[acyl-carrier-protein] synthase II: BN2458_PEG0457.
Step 3: 3-Ketoglutaryl-[acp] methyl ester => 3-Hydroxyglutaryl-[acp] methyl ester. 3-Ketoglutaryl-[acp] methyl ester + NADPH + H+ <=> 3-Hydroxyglutaryl-[acp] methyl ester + NADP+ (R10116, EC 1.1.1.100). Catalysed by 3-oxoacyl-[acyl-carrier protein] reductase: BN2458_PEG0459.
Step 4: 3-Hydroxyglutaryl-[acp] methyl ester => Enoylglutaryl-[acp] methyl ester. 3-Hydroxyglutaryl-[acp] methyl ester <=> Enoylglutaryl-[acp] methyl ester + H2O (R10117, EC 4.2.1.59). Catalysed by 3-hydroxyacyl-[acyl-carrier-protein] dehydratase: BN2458_PEG2072.
Step 5: Enoylglutaryl-[acp] methyl ester => Glutaryl-[acp] methyl ester. Enoylglutaryl-[acp] methyl ester + NADPH + H+ <=> Glutaryl-[acp] methyl ester + NADP+ (R10118, EC 1.3.1.10). Catalysed by enoyl-[acyl-carrier protein] reductase I: BN2458_PEG2014.
Step 6: Glutaryl-[acp] methyl ester => 3-Ketopimeloyl-[acp] methyl ester. Glutaryl-[acp] methyl ester + Malonyl-[acyl-carrier protein] <=> 3-Ketopimeloyl-[acp] methyl ester + CO2 + Acyl-carrier protein (R10119, EC 2.3.1.179). Catalysed by 3-oxoacyl-[acyl-carrier-protein] synthase II: BN2458_PEG0457.
Step 7: 3-Ketopimeloyl-[acp] methyl ester => 3-Hydroxypimeloyl-[acp] methyl ester. 3-Ketopimeloyl-[acp] methyl ester + NADPH + H+ <=> 3-Hydroxypimeloyl-[acp] methyl ester + NADP+ (R10120, EC 1.1.1.100). Catalysed by 3-oxoacyl-[acyl-carrier protein] reductase: BN2458_PEG0459.
Step 8: 3-Hydroxypimeloyl-[acp] methyl ester => Enoylpimeloyl-[acp] methyl ester. 3-Hydroxypimeloyl-[acp] methyl ester <=> Enoylpimeloyl-[acp] methyl ester + H2O (R10121, EC 4.2.1.59). Catalysed by 3-hydroxyacyl-[acyl-carrier-protein] dehydratase: BN2458_PEG2072.
Step 9: Enoylpimeloyl-[acp] methyl ester => Pimeloyl-[acyl-carrier protein] methyl ester. Enoylpimeloyl-[acp] methyl ester + NADPH + H+ <=> Pimeloyl-[acyl-carrier protein] methyl ester + NADP+ (R10122, EC 1.3.1.10). Catalysed by enoyl-[acyl-carrier protein] reductase I: BN2458_PEG2014.
Step 10: Pimeloyl-[acyl-carrier protein] methyl ester => Pimeloyl-[acyl-carrier protein]. Pimeloyl-[acyl-carrier protein] methyl ester + H2O <=> Pimeloyl-[acyl-carrier protein] + Methanol (R09725, EC 3.1.1.85). Catalysed by pimeloyl-[acyl-carrier protein] methyl ester esterase: BN2458_PEG0176.

Biotin biosynthesis, pimeloyl-ACP/CoA => biotin (module M00123, complete in this genome):
Step 1: Pimeloyl-[acyl-carrier protein] => 8-Amino-7-oxononanoate. Pimeloyl-[acyl-carrier protein] + L-Alanine <=> 8-Amino-7-oxononanoate + Acyl-carrier protein + CO2 (R10124, EC 2.3.1.47). Catalysed by 8-amino-7-oxononanoate synthase: BN2458_PEG0175.
Step 2: New starting compound: Pimeloyl-CoA => 8-Amino-7-oxononanoate. Pimeloyl-CoA + L-Alanine <=> 8-Amino-7-oxononanoate + CoA + CO2 (R03210, EC 2.3.1.47). Catalysed by 8-amino-7-oxononanoate synthase: BN2458_PEG0175.
Step 3: 8-Amino-7-oxononanoate => 7,8-Diaminononanoate. S-Adenosyl-L-methionine + 8-Amino-7-oxononanoate <=> S-Adenosyl-4-methylthio-2-oxobutanoate + 7,8-Diaminononanoate (R03231, EC 2.6.1.62). Catalysed by adenosylmethionine---8-amino-7-oxononanoate aminotransferase: BN2458_PEG0174.
Step 4: 7,8-Diaminononanoate => Dethiobiotin. ATP + 7,8-Diaminononanoate + CO2 <=> ADP + Orthophosphate + Dethiobiotin (R03182, EC 6.3.3.3). Catalysed by dethiobiotin synthetase: BN2458_PEG0171.
Step 5: Dethiobiotin => Biotin. Dethiobiotin + Sulfur donor + 2 S-Adenosyl-L-methionine + 2 e- + 2 H+ <=> Biotin + 2 L-Methionine + 2 5'-Deoxyadenosine (R01078, EC 2.8.1.6). Catalysed by biotin synthase: BN2458_PEG0904.

Further reactions:
- 8-Amino-7-(carboxyamino)nonanoate => Dethiobiotin. 8-Amino-7-(carboxyamino)nonanoate + ATP <=> Dethiobiotin + ADP + Orthophosphate (R12934, EC 6.3.3.3). Catalysed by dethiobiotin synthetase: BN2458_PEG0171.
- Biotin => Biotinyl-5'-AMP. ATP + Biotin <=> Diphosphate + Biotinyl-5'-AMP (R01074, EC 6.3.4.15). Catalysed by BirA family transcriptional regulator, biotin operon repressor / biotin---[acetyl-CoA-carboxylase] ligase: BN2458_PEG0535.
- Biotinyl-5'-AMP => Holo-[carboxylase]. Biotinyl-5'-AMP + Apo-[carboxylase] <=> AMP + Holo-[carboxylase] (R05145, EC 6.3.4.15). Catalysed by BirA family transcriptional regulator, biotin operon repressor / biotin---[acetyl-CoA-carboxylase] ligase: BN2458_PEG0535.

Modules complete in this genome:
- Biotin biosynthesis, pimeloyl-ACP/CoA => biotin (M00123)
- Pimeloyl-ACP biosynthesis, BioC-BioH pathway, malonyl-ACP => pimeloyl-ACP (M00572)
